Fatty acid oxidation in Longicatena caecimuris DSM 29481
Subsystem of AGORA2 Longicatena caecimuris DSM 29481, a genome-scale metabolic model of Longicatena caecimuris DSM 29481, version 2.01. It holds 8 reactions and 4 genes.
Reactions are grouped by the subsystem they have in other AGORA2 strains.

1. acetyl-CoA C-acyltransferase (butanoyl-CoA) (r), EC 2.3.1.16
   Acetyl-CoA + Butanoyl-CoA <-> 3-Oxohexanoyl-CoA + Coenzyme A  (cytoplasm)
   Genes: Longicatena_caecimuris_DSM_29481__.RAST.CDS.2002 or Longicatena_caecimuris_DSM_29481__.RAST.CDS.2002
   MetaNetX MNXR343

2. acetyl-CoA C-acyltransferase (hexanoyl-CoA) (r), EC 2.3.1.16
   Acetyl-CoA + Hexanoyl-CoA (n-C6:0CoA) <-> 3-Oxooctanoyl-CoA + Coenzyme A  (cytoplasm)
   Genes: Longicatena_caecimuris_DSM_29481__.RAST.CDS.2002
   MetaNetX MNXR344

3. acetyl-CoA C-acyltransferase (octanoyl-CoA) (r), EC 2.3.1.16
   Acetyl-CoA + Octanoyl-CoA (n-C8:0CoA) <-> 3-Oxodecanoyl-CoA + Coenzyme A  (cytoplasm)
   Genes: Longicatena_caecimuris_DSM_29481__.RAST.CDS.2002
   MetaNetX MNXR345

4. acetyl-CoA C-acyltransferase (decanoyl-CoA) (r), EC 2.3.1.16
   Acetyl-CoA + Decanoyl-CoA (n-C10:0CoA) <-> 3-Oxododecanoyl-CoA + Coenzyme A  (cytoplasm)
   Genes: Longicatena_caecimuris_DSM_29481__.RAST.CDS.2002
   MetaNetX MNXR346

5. acetyl-CoA C-acyltransferase (dodecanoyl-CoA) (r), EC 2.3.1.16
   Acetyl-CoA + Dodecanoyl-CoA (n-C12:0CoA) <-> 3-Oxotetradecanoyl-CoA + Coenzyme A  (cytoplasm)
   Genes: Longicatena_caecimuris_DSM_29481__.RAST.CDS.2002
   MetaNetX MNXR347

6. acetyl-CoA C-acyltransferase (tetradecanoyl-CoA) (r), EC 2.3.1.16
   Acetyl-CoA + Tetradecanoyl-CoA (n-C14:0CoA) <-> 3-oxopalmitoyl-CoA(4-) + Coenzyme A  (cytoplasm)
   Genes: Longicatena_caecimuris_DSM_29481__.RAST.CDS.2002
   MetaNetX MNXR348

7. Acetyl Coenzyme A Acp Transacylase, EC 2.3.1.38
   acyl carrier protein + Acetyl-CoA <-> Acetyl-ACP + Coenzyme A  (cytoplasm)
   Genes: Longicatena_caecimuris_DSM_29481__.RAST.CDS.451 and Longicatena_caecimuris_DSM_29481__.RAST.CDS.456
   MetaNetX MNXR35617

8. Malonyl Coenzyme A-Acp Transacylase, EC 2.3.1.85
   acyl carrier protein + Malonyl-CoA <-> Coenzyme A + Malonyl-[acyl-carrier protein]  (cytoplasm)
   Genes: Longicatena_caecimuris_DSM_29481__.RAST.CDS.453
   MetaNetX MNXR35619